Organism: Hymenobacter luteus. Proteins placed by automatic annotation (unreviewed entries).

Sub-pathway: L-homoserine from L-aspartate
Step 1 of 3: aspartate kinase (EC 2.7.2.4). Genes: HNQ93_002182 (A0A7W9T0H5), HNQ93_001515 (A0A7W9T196)
  L-aspartate + ATP = 4-phospho-L-aspartate + ADP [RHEA:23776]
Step 1 of 3: aspartate kinase (EC 2.7.2.4); homoserine dehydrogenase (EC 1.1.1.3). Genes: HNQ93_001057 (A0A7W9SYG0)
  L-aspartate + ATP = 4-phospho-L-aspartate + ADP [RHEA:23776]
  L-homoserine + NAD(+) = L-aspartate 4-semialdehyde + NADH + H(+) [RHEA:15757]
  L-homoserine + NADP(+) = L-aspartate 4-semialdehyde + NADPH + H(+) [RHEA:15761]
Step 2 of 3: aspartate-semialdehyde dehydrogenase (EC 1.2.1.11). Genes: asd (HNQ93_000632, A0A7W9WBM5)
  L-aspartate 4-semialdehyde + phosphate + NADP(+) = 4-phospho-L-aspartate + NADPH + H(+) [RHEA:24284]

Sub-pathway: L-methionine from L-homocysteine (MetH route)
Step 1 of 1: methionine synthase (EC 2.1.1.13). Genes: HNQ93_000950 (A0A7W9SYA0)
  (6S)-5-methyl-5,6,7,8-tetrahydrofolate + L-homocysteine = (6S)-5,6,7,8-tetrahydrofolate + L-methionine [RHEA:11172]

Sub-pathway: O-acetyl-L-homoserine from L-homoserine
Step 1 of 1: homoserine O-acetyltransferase (EC 2.3.1.31). Genes: metXA (HNQ93_000647, A0A7W9WBN0)
  L-homoserine + acetyl-CoA = O-acetyl-L-homoserine + CoA [RHEA:13701]

Not placed at a step:
Other members. Genes: HNQ93_000648 (A0A7W9WAE2)

Pathway: L-methionine biosynthesis via de novo pathway (amino-acid biosynthesis) in Hymenobacter luteus.
